Fatty acid beta-oxidation in Saccharococcus thermophilus

Class: Lipid metabolism. Proteins placed by automatic annotation (unreviewed entries).

Member: 3-hydroxyacyl-CoA dehydrogenase (EC 1.1.1.35). Genes: BDD39_000541 (A0A846MAJ6)
  a (3S)-3-hydroxyacyl-CoA + NAD(+) = a 3-oxoacyl-CoA + NADH + H(+) [RHEA:22432]
